Cell cycle organisation > mitosis and meiosis > sister chromatid separation > cohesin loading > adherin-recruiting kinase (CDC7)
Brassica oleracea, MapMan bin assignment (PLAZA 5.0)

Identifier: 13.3.4.2.2
Parent bin: Cell cycle organisation > mitosis and meiosis > sister chromatid separation > cohesin loading

Genes assigned to this bin (1):
- BolC1t02501H
